Isoprenoid biosynthesis in Acidiphilium multivorum AIU301

Genome GCF_000202835.1 (Alphaproteobacteria); 10 of 18 orthologous groups present.

- GlpA, Glycerol-3-phosphate dehydrogenase (COG0578; EC 1.1.5.3): ACMV_RS13485 (WP_012040017.1, 513 aa), ACMV_RS14400 (WP_013640889.1, 495 aa)
- GpsA, Glycerol-3-phosphate dehydrogenase (COG0240; EC 1.1.1.94): ACMV_RS07585 (WP_013640037.1, 321 aa)
- DAK1, Dihydroxyacetone kinase (COG2376; EC 2.7.1.29;EC 2.7.1.121): ACMV_RS14600 (WP_007423916.1, 333 aa), ACMV_RS14605 (WP_013640910.1, 205 aa)
- Idi, Isopentenyldiphosphate isomerase (COG1443; EC 5.3.3.2): ACMV_RS11050 (WP_013640471.1, 285 aa)
- Dxr, 1-deoxy-D-xylulose 5-phosphate reductoisomerase (COG0743; EC 1.1.1.267): ACMV_RS14315 (WP_012040140.1, 391 aa)
- IspA, Geranylgeranyl pyrophosphate synthase (COG0142; EC 2.5.1.10): ACMV_RS03475 (WP_007421467.1, 301 aa), ACMV_RS07325 (WP_013640010.1, 344 aa), ACMV_RS09400 (WP_013640256.1, 289 aa)
- IspD, 2-C-methyl-D-erythritol 4-phosphate cytidylyltransferase (COG1211; EC 2.7.7.60): ACMV_RS03080 (WP_007421375.1, 231 aa)
- IspE, 4-diphosphocytidyl-2-C-methyl-D-erythritol 2-phosphate synthase (COG1947; EC 2.7.1.148): ACMV_RS14840 (WP_013640940.1, 292 aa)
- IspG, 4-hydroxy-3-methylbut-2-enyl diphosphate synthase IspG/GcpE (COG0821; EC 1.17.7.1;EC 1.17.7.3): ACMV_RS04335 (WP_011941926.1, 374 aa)
- IspH, 4-Hydroxy-3-methylbut-2-enyl diphosphate reductase IspH (COG0761; EC 1.17.7.4): ACMV_RS10315 (WP_048858003.1, 327 aa)
Not found in this genome: GldA (COG0371), PksG (COG3425), HMG1 (COG1257), ERG12 (COG1577), ERG8 (COG3890), MVD1 (COG3407), LldD (COG1304), IspF (COG0245)
